Organism: Mangrovibacter plantisponsor. Proteins placed by automatic annotation (unreviewed entries).

Sub-pathway: glycolate from 2-phosphoglycolate
Step 1 of 1: phosphoglycolate phosphatase (EC 3.1.3.18). Genes: DES37_12032 (A0A317PRX0)
  2-phosphoglycolate + H2O = glycolate + phosphate [RHEA:14369]

Pathway: glycolate biosynthesis (organic acid metabolism) in Mangrovibacter plantisponsor.
